Organism: Dickeya aquatica. Proteins placed by automatic annotation (unreviewed entries).

Sub-pathway: indole and pyruvate from L-tryptophan
Step 1 of 1: tryptophanase (EC 4.1.99.1). Genes: tnaA (DAQ1742_03842, A0A375AEW5)
  L-tryptophan + H2O = indole + pyruvate + NH4(+) [RHEA:19553]

Pathway: L-tryptophan degradation via pyruvate pathway (amino-acid degradation) in Dickeya aquatica.
